Oxidative phosphorylation in Thermogemmatispora aurantia

Class: Energy metabolism. Proteins placed by automatic annotation (unreviewed entries).

Member: cytochrome-c oxidase (EC 7.1.1.9). Genes: KTAU_33700 (A0A5J4K7Y9)
  4 Fe(II)-[cytochrome c] + O2 + 8 H(+)(in) = 4 Fe(III)-[cytochrome c] + 2 H2O + 4 H(+)(out) [RHEA:11436]
